One subsystem of AGORA2 Faecalibacterium prausnitzii ERR1022327, a genome-scale metabolic model of Faecalibacterium prausnitzii ERR1022327, version 2.01: 14 reactions and 13 genes.

1. Deoxyribokinase, EC 2.7.1.15
   ATP + 2-deoxy-D-ribose => 2-deoxy-D-ribose 5-phosphate(2-) + ADP + H+  (cytosol)
   Genes: ERR1022327.contigs.RAST.CDS.1777

2. 2-Deoxy-D-ribose-5-phosphate acetaldehyde-lyase, EC 4.1.2.4
   2-deoxy-D-ribose 5-phosphate(2-) <=> Acetaldehyde + Glyceraldehyde 3-phosphate  (cytosol)
   Genes: ERR1022327.contigs.RAST.CDS.1817

3. 2-dehydro-3-deoxy-D-gluconate-6-phosphate, EC 4.1.2.14
   2-Dehydro-3-deoxy-D-gluconate 6-phosphate <=> Glyceraldehyde 3-phosphate + Pyruvate  (cytosol)
   Genes: ERR1022327.contigs.RAST.CDS.692 and ERR1022327.contigs.RAST.CDS.692

4. Transketolase, EC 2.2.1.1
   alpha-D-Ribose 5-phosphate + D-xylulose 5-phosphate(2-) <=> Glyceraldehyde 3-phosphate + Sedoheptulose 7-phosphate  (cytosol)
   Genes: ERR1022327.contigs.RAST.CDS.1986 or ERR1022327.contigs.RAST.CDS.1987

5. Transketolase, EC 2.2.1.1
   D-Erythrose 4-phosphate + D-xylulose 5-phosphate(2-) <=> D-Fructose 6-phosphate + Glyceraldehyde 3-phosphate  (cytosol)
   Genes: ERR1022327.contigs.RAST.CDS.1986 or ERR1022327.contigs.RAST.CDS.1987

6. ATPSedoheptulose 7-phosphate 1-phosphotransferase, EC 2.7.1.11
   ATP + Sedoheptulose 7-phosphate => ADP + H+ + Sedoheptulose 1,7-bisphosphate  (cytosol)
   Genes: ERR1022327.contigs.RAST.CDS.2684 or ERR1022327.contigs.RAST.CDS.945

7. Sedoheptulose 1,7-bisphosphate D-glyceraldehyde-3-phosphate-lyase, EC 4.1.2.13
   Sedoheptulose 1,7-bisphosphate <=> Dihydroxyacetone phosphate + D-Erythrose 4-phosphate  (cytosol)
   Genes: ERR1022327.contigs.RAST.CDS.1893

8. 2-Deoxy-D-Ribose 1-Phosphate 1, 5-Phosphomutase Ec:5.4.2.7
   2-Deoxy-D-ribose 1-phosphate <=> 2-deoxy-D-ribose 5-phosphate(2-)  (cytosol)
   Genes: ERR1022327.contigs.RAST.CDS.1686

9. Phosphopentomutase, EC 5.4.2.-, 5.4.2.2, 5.4.2.7
   alpha-D-Ribose 1-phosphate <=> alpha-D-Ribose 5-phosphate  (cytosol)
   Genes: ERR1022327.contigs.RAST.CDS.1686

10. Phosphoribosylpyrophosphate Synthetase, EC 2.7.6.1
   ATP + alpha-D-Ribose 5-phosphate <=> AMP + H+ + 5-Phospho-alpha-D-ribose 1-diphosphate  (cytosol)
   Genes: ERR1022327.contigs.RAST.CDS.1814

11. Ribose-5-Phosphate Isomerase, EC 5.3.1.6
   alpha-D-Ribose 5-phosphate <=> D-ribulose 5-phosphate(2-)  (cytosol)
   Genes: ERR1022327.contigs.RAST.CDS.1876

12. Ribulose 5-Phosphate 3-Epimerase, EC 5.1.3.1
   D-ribulose 5-phosphate(2-) <=> D-xylulose 5-phosphate(2-)  (cytosol)
   Genes: ERR1022327.contigs.RAST.CDS.2377

13. Ribokinase, EC 2.7.1.15
   ATP + D-ribose => ADP + H+ + alpha-D-Ribose 5-phosphate  (cytosol)
   Genes: ERR1022327.contigs.RAST.CDS.1777

14. Xylulokinase, EC 2.7.1.17
   ATP + D-xylulose => ADP + H+ + D-xylulose 5-phosphate(2-)  (cytosol)
   Genes: ERR1022327.contigs.RAST.CDS.2142

Genes: ERR1022327.contigs.RAST.CDS.1777, ERR1022327.contigs.RAST.CDS.1817, ERR1022327.contigs.RAST.CDS.692, ERR1022327.contigs.RAST.CDS.1893, ERR1022327.contigs.RAST.CDS.2684, ERR1022327.contigs.RAST.CDS.945, ERR1022327.contigs.RAST.CDS.1686, ERR1022327.contigs.RAST.CDS.1814, ERR1022327.contigs.RAST.CDS.2377, ERR1022327.contigs.RAST.CDS.1876, ERR1022327.contigs.RAST.CDS.1986, ERR1022327.contigs.RAST.CDS.1987, ERR1022327.contigs.RAST.CDS.2142

Subsystem: Pentose phosphate pathway